Zygosaccharomyces_rouxii (Yeast-Species-GEMs, models): Ubiquinone and other terpenoid-quinone biosynthesis
Organism: Zygosaccharomyces rouxii
10 reactions and 11 genes.

reaction | equation | compartment | EC | gene rule | PMID
r_0022: 2-hexaprenyl-6-methoxyphenol monooxygenase | 2-hexaprenyl-6-methoxyphenol + oxygen => 2-hexaprenyl-6-methoxy-1,4-benzoquinone + H2O | mitochondrion | 1.14.13.-, 2.1.1.114, 2.1.1.201, 2.1.1.64, 2.7.-.- | COQ4 and COQ8 and COQ6 and COQ9 and COQ5 and COQ3 and CAT5 | -
r_0021: 2-hexaprenyl-6-methoxy-1,4-benzoquinone methyltransferase | 2-hexaprenyl-6-methoxy-1,4-benzoquinone + S-adenosyl-L-methionine => 2-hexaprenyl-6-methoxy-3-methyl-1,4-benzoquinone + H+ + S-adenosyl-L-homocysteine | mitochondrion | 1.14.13.-, 2.1.1.114, 2.1.1.201, 2.1.1.64, 2.7.-.- | COQ4 and COQ8 and COQ6 and COQ9 and COQ5 and COQ3 and CAT5 | -
r_0963: quinone oxidoreductase | 2-hexaprenyl-6-methoxy-3-methyl-1,4-benzoquinone + H+ + NADH + oxygen => 2-hexaprenyl-5-hydroxy-6-methoxy-3-methyl-1,4-benzoquinone + H2O + NAD | mitochondrion | 1.14.13.-, 2.1.1.114, 2.1.1.201, 2.1.1.64, 2.7.-.- | COQ4 and COQ8 and COQ6 and COQ9 and COQ5 and COQ3 and CAT5 | -
r_0532: hexaprenyldihydroxybenzoate methyltransferase | 2-hexaprenyl-5-hydroxy-6-methoxy-3-methyl-1,4-benzoquinone + H+ + S-adenosyl-L-methionine => S-adenosyl-L-homocysteine + ubiquinol-6 | mitochondrion | 1.14.13.-, 2.1.1.114, 2.1.1.201, 2.1.1.64, 2.7.-.- | COQ4 and COQ8 and COQ6 and COQ9 and COQ5 and COQ3 and CAT5 | -
r_0555: hydroxybenzoate octaprenyltransferase | 4-hydroxybenzoate + hexaprenyl diphosphate => 3-hexaprenyl-4-hydroxybenzoic acid + diphosphate | mitochondrion | 2.5.1.39 | COQ2 | -
r_0985: S-adenosyl-L-methionine:3-hexaprenyl-4,5-dihydroxylate O-methyltransferase | 3-hexaprenyl-4,5-dihydroxybenzoic acid + S-adenosyl-L-methionine => 3-hexaprenyl-4-hydroxy-5-methoxybenzoic acid + H+ + S-adenosyl-L-homocysteine | mitochondrion | 1.14.13.-, 2.1.1.114, 2.1.1.201, 2.1.1.64, 2.7.-.- | COQ4 and COQ8 and COQ6 and COQ9 and COQ5 and COQ3 and CAT5 | -
r_0018: 2-aminoadipate transaminase | 2-oxoadipic acid + L-glutamate <=> 2-oxoglutarate + L-2-aminoadipate | cytoplasm | 2.6.1.39, 2.6.1.57, 2.6.1.7 | ZYRO0B11088g or ARO8 or BNA3 | -
r_0851: phenylalanine transaminase | 2-oxoglutarate + L-phenylalanine <=> keto-phenylpyruvate + L-glutamate | cytoplasm | 2.6.1.39, 2.6.1.57 | ARO8 | -
r_1063: tyrosine transaminase | 3-(4-hydroxyphenyl)pyruvate + L-glutamate <=> 2-oxoglutarate + L-tyrosine | cytoplasm | 2.6.1.39, 2.6.1.57 | ARO8 | -
r_1056: tryptophan transaminase | 2-oxoglutarate + L-tryptophan => indole-3-pyruvate + L-glutamate | cytoplasm | 2.6.1.39, 2.6.1.57 | ARO8 | -